Tetrahydrofolate biosynthesis in Desulfuromonas thiophila

Class: Cofactor biosynthesis. Proteins placed by automatic annotation (unreviewed entries).

Sub-pathway: 7,8-dihydrofolate from 2-amino-4-hydroxy-6-hydroxymethyl-7,8-dihydropteridine diphosphate and 4-aminobenzoate
Step 2 of 2: tetrahydrofolate synthase (EC 6.3.2.17); dihydrofolate synthase (EC 6.3.2.12). Genes: SAMN05661003_102163 (A0A1G6YVA7)
  (6S)-5,6,7,8-tetrahydrofolyl-(gamma-L-Glu)(n) + L-glutamate + ATP = (6S)-5,6,7,8-tetrahydrofolyl-(gamma-L-Glu)(n+1) + ADP + phosphate + H(+) [RHEA:10580]
  7,8-dihydropteroate + L-glutamate + ATP = 7,8-dihydrofolate + ADP + phosphate + H(+) [RHEA:23584]
  10-formyltetrahydrofolyl-(gamma-L-Glu)(n) + L-glutamate + ATP = 10-formyltetrahydrofolyl-(gamma-L-Glu)(n+1) + ADP + phosphate + H(+) [RHEA:51904]
  (6R)-5,10-methylenetetrahydrofolyl-(gamma-L-Glu)(n) + L-glutamate + ATP = (6R)-5,10-methylenetetrahydrofolyl-(gamma-L-Glu)(n+1) + ADP + phosphate + H(+) [RHEA:51912]

Not placed at a step:
Other members. Genes: SAMN05661003_103200 (A0A1G6ZZI7)
